L-histidine biosynthesis in Candidatus Nitrosocosmicus oleophilus

Class: Amino-acid biosynthesis. Proteins placed by automatic annotation (unreviewed entries).

Sub-pathway: L-histidine from 5-phospho-alpha-D-ribose 1-diphosphate
Step 1 of 9: ATP phosphoribosyltransferase (EC 2.4.2.17). Genes: hisG (NMY3_00750, A0A654LX80)
  1-(5-phospho-beta-D-ribosyl)-ATP + diphosphate = 5-phospho-alpha-D-ribose 1-diphosphate + ATP [RHEA:18473]
Step 3 of 9: phosphoribosyl-AMP cyclohydrolase (EC 3.5.4.19). Genes: NMY3_00487 (A0A654LWG5)
  1-(5-phospho-beta-D-ribosyl)-5'-AMP + H2O = 1-(5-phospho-beta-D-ribosyl)-5-[(5-phospho-beta-D-ribosylamino)methylideneamino]imidazole-4-carboxamide [RHEA:20049]
Step 4 of 9: 1-(5-phosphoribosyl)-5-[(5-phosphoribosylamino)methylideneamino]imidazole-4-carboxamide isomerase (EC 5.3.1.16). Genes: hisA (NMY3_00787, A0A654LX46)
  1-(5-phospho-beta-D-ribosyl)-5-[(5-phospho-beta-D-ribosylamino)methylideneamino]imidazole-4-carboxamide = 5-[(5-phospho-1-deoxy-D-ribulos-1-ylimino)methylamino]-1-(5-phospho-beta-D-ribosyl)imidazole-4-carboxamide [RHEA:15469]
Step 5 of 9: imidazole glycerol-phosphate synthase (EC 4.3.2.10). Genes: hisF (NMY3_00786, A0A654LUX3)
  5-[(5-phospho-1-deoxy-D-ribulos-1-ylimino)methylamino]-1-(5-phospho-beta-D-ribosyl)imidazole-4-carboxamide + L-glutamine = D-erythro-1-(imidazol-4-yl)glycerol 3-phosphate + 5-amino-1-(5-phospho-beta-D-ribosyl)imidazole-4-carboxamide + L-glutamate + H(+) [RHEA:24793]
Step 5 of 9: imidazole glycerol-phosphate synthase (EC 4.3.2.10); glutaminase (EC 3.5.1.2). Genes: hisH1 (NMY3_00788, A0A654LVI8)
  5-[(5-phospho-1-deoxy-D-ribulos-1-ylimino)methylamino]-1-(5-phospho-beta-D-ribosyl)imidazole-4-carboxamide + L-glutamine = D-erythro-1-(imidazol-4-yl)glycerol 3-phosphate + 5-amino-1-(5-phospho-beta-D-ribosyl)imidazole-4-carboxamide + L-glutamate + H(+) [RHEA:24793]
  L-glutamine + H2O = L-glutamate + NH4(+) [RHEA:15889]
Step 6 of 9: imidazoleglycerol-phosphate dehydratase (EC 4.2.1.19). Genes: hisB (NMY3_00789, A0A654LUA7)
  D-erythro-1-(imidazol-4-yl)glycerol 3-phosphate = 3-(imidazol-4-yl)-2-oxopropyl phosphate + H2O [RHEA:11040]
Step 9 of 9: histidinol dehydrogenase (EC 1.1.1.23). Genes: hisD (NMY3_00749, A0A654LU66)
  L-histidinol + 2 NAD(+) + H2O = L-histidine + 2 NADH + 3 H(+) [RHEA:20641]
